CTP biosynthesis via salvage pathway in Acholeplasma hippikon

Class: Pyrimidine metabolism. Proteins placed by automatic annotation (unreviewed entries).

Sub-pathway: CTP from cytidine
Step 1 of 3: uridine/cytidine kinase (EC 2.7.1.48). Genes: udk_2 (NCTC10172_01291, A0A449BL70)
  cytidine + ATP = CMP + ADP + H(+) [RHEA:24674]
  uridine + ATP = UMP + ADP + H(+) [RHEA:16825]
